Peptidoglycan biosynthesis in Flavobacterium haoranii

Class: Cell wall biogenesis. Proteins placed by automatic annotation (unreviewed entries).

Member: D-alanine--D-alanine ligase (EC 6.3.2.4). Genes: ddl (SAMN05444337_1475, A0A1M6H9D6)
  2 D-alanine + ATP = D-alanyl-D-alanine + ADP + phosphate + H(+) [RHEA:11224]
Member: UDP-N-acetylmuramate dehydrogenase (EC 1.3.1.98). Genes: murB (SAMN05444337_1821, A0A1M6INJ8)
  UDP-N-acetyl-alpha-D-muramate + NADP(+) = UDP-N-acetyl-3-O-(1-carboxyvinyl)-alpha-D-glucosamine + NADPH + H(+) [RHEA:12248]
Member: glutamate racemase (EC 5.1.1.3). Genes: murI (SAMN05444337_1341, A0A1M6FVS6)
  L-glutamate = D-glutamate [RHEA:12813]
Member: UDP-N-acetylmuramoyl-L-alanine--D-glutamate ligase (EC 6.3.2.9). Genes: murD (SAMN05444337_0543, A0A1M6D4Q2)
  UDP-N-acetyl-alpha-D-muramoyl-L-alanine + D-glutamate + ATP = UDP-N-acetyl-alpha-D-muramoyl-L-alanyl-D-glutamate + ADP + phosphate + H(+) [RHEA:16429]
Member: UDP-N-acetylglucosamine 1-carboxyvinyltransferase (EC 2.5.1.7). Genes: murA (SAMN05444337_0084, A0A1M6BFP1)
  phosphoenolpyruvate + UDP-N-acetyl-alpha-D-glucosamine = UDP-N-acetyl-3-O-(1-carboxyvinyl)-alpha-D-glucosamine + phosphate [RHEA:18681]
Member: UDP-N-acetylmuramate--L-alanine ligase (EC 6.3.2.8). Genes: murC (SAMN05444337_0540, A0A1M6D3Z2)
  UDP-N-acetyl-alpha-D-muramate + L-alanine + ATP = UDP-N-acetyl-alpha-D-muramoyl-L-alanine + ADP + phosphate + H(+) [RHEA:23372]
Member: UDP-N-acetylmuramoyl-L-alanyl-D-glutamate--2,6-diaminopimelate ligase (EC 6.3.2.13). Genes: murE (SAMN05444337_0545, A0A1M6D4L0)
  UDP-N-acetyl-alpha-D-muramoyl-L-alanyl-D-glutamate + meso-2,6-diaminopimelate + ATP = UDP-N-acetyl-alpha-D-muramoyl-L-alanyl-gamma-D-glutamyl-meso-2,6-diaminopimelate + ADP + phosphate + H(+) [RHEA:23676]
Member: peptidoglycan glycosyltransferase (EC 2.4.99.28). Genes: mtgA (SAMN05444337_0774, A0A1M6DXJ9)
  [GlcNAc-(1->4)-Mur2Ac(oyl-L-Ala-gamma-D-Glu-L-Lys-D-Ala-D-Ala)](n)-di-trans,octa-cis-undecaprenyl diphosphate + beta-D-GlcNAc-(1->4)-Mur2Ac(oyl-L-Ala-gamma-D-Glu-L-Lys-D-Ala-D-Ala)-di-trans,octa-cis-undecaprenyl diphosphate = [GlcNAc-(1->4)-Mur2Ac(oyl-L-Ala-gamma-D-Glu-L-Lys-D-Ala-D-Ala)](n+1)-di-trans,octa-cis-undecaprenyl diphosphate + di-trans,octa-cis-undecaprenyl diphosphate + H(+) [RHEA:23708]
Member: UDP-N-acetylmuramoyl-tripeptide--D-alanyl-D-alanine ligase (EC 6.3.2.10). Genes: murF (SAMN05444337_2045, A0A1M6JCS4)
  D-alanyl-D-alanine + UDP-N-acetyl-alpha-D-muramoyl-L-alanyl-gamma-D-glutamyl-meso-2,6-diaminopimelate + ATP = UDP-N-acetyl-alpha-D-muramoyl-L-alanyl-gamma-D-glutamyl-meso-2,6-diaminopimeloyl-D-alanyl-D-alanine + ADP + phosphate + H(+) [RHEA:28374]
Member: phospho-N-acetylmuramoyl-pentapeptide-transferase (EC 2.7.8.13). Genes: mraY (SAMN05444337_0544, A0A1M6D4Y9)
  UDP-N-acetyl-alpha-D-muramoyl-L-alanyl-gamma-D-glutamyl-meso-2,6-diaminopimeloyl-D-alanyl-D-alanine + di-trans,octa-cis-undecaprenyl phosphate = di-trans,octa-cis-undecaprenyl diphospho-N-acetyl-alpha-D-muramoyl-L-alanyl-D-glutamyl-meso-2,6-diaminopimeloyl-D-alanyl-D-alanine + UMP [RHEA:28386]
Member: undecaprenyldiphospho-muramoylpentapeptide beta-N-acetylglucosaminyltransferase (EC 2.4.1.227). Genes: murG (SAMN05444337_0541, A0A1M6D4T3)
  di-trans,octa-cis-undecaprenyl diphospho-N-acetyl-alpha-D-muramoyl-L-alanyl-D-glutamyl-meso-2,6-diaminopimeloyl-D-alanyl-D-alanine + UDP-N-acetyl-alpha-D-glucosamine = di-trans,octa-cis-undecaprenyl diphospho-[N-acetyl-alpha-D-glucosaminyl-(1->4)]-N-acetyl-alpha-D-muramoyl-L-alanyl-D-glutamyl-meso-2,6-diaminopimeloyl-D-alanyl-D-alanine + UDP + H(+) [RHEA:31227]
Other members. Genes: SAMN05444337_0574 (A0A1M6D8L3), SAMN05444337_2632 (A0A1M6M568)
